A KEGG organism pathway
Organism: Macrosteles quadrilineatus (aster leafhopper) (Eukaryotes > Animals > Insects > other Insecta)
Genes are placed on KEGG's reference pathway by orthology. The organism may not use every step.

## Interactions and regulation (reference wiring, genes placed by orthology)
- Key: -> activation, -| inhibition, => induced expression, =| repressed expression, --- binding, -+- dissociation, ..> indirect effect, -/- lost interaction, ... state change.
- 128996885 [PTCH1]/128997054 [PTCH1] -| smo
- 128987531 [BOI]/128987841 [BOI] --- 128996885 [PTCH1]/128997054 [PTCH1]
- 128999653 [SMURF]/128999793 [SMURF] -> 128996885 [PTCH1]/128997054 [PTCH1]
- 128994756 [FU]/128995310 [FU] -| Su(fu)
- Gprk2 -> smo (phosphorylation)
- 128983100 [PKA] group (128983100 [PKA], 128986983 [PKA], 128987402 [PKA], 128987425 [PKA], 128987960 [PKA], 128991561 [PKA], 128993350 [PKA], 128993351 [PKA], 128995204 [PKA], 128995513 [PKA], 128999806 [PKA], 129000080 [PKA], 129005472 [PKA], 129005665 [PKA]) -> smo (phosphorylation)
- gish/128983520 [CSNK1A] -> smo (phosphorylation)

## Genes
- 128996885: protein patched-like [K06225]
- 128997054: protein patched-like [K06225]
- smo (128990577): protein smoothened [K06226]
- 128994756: serine/threonine-protein kinase fused-like [K06228; EC 2.7.11.1]
- 128995310: serine/threonine-protein kinase fused-like [K06228; EC 2.7.11.1]
- 128983100: cAMP-dependent protein kinase catalytic subunit alpha-like [K04345; EC 2.7.11.11]
- 128986983: cAMP-dependent protein kinase catalytic subunit beta-like [K04345; EC 2.7.11.11]
- 128987402: cAMP-dependent protein kinase catalytic subunit beta-like [K04345; EC 2.7.11.11]
- 128987425: cAMP-dependent protein kinase catalytic subunit alpha-like [K04345; EC 2.7.11.11]
- 128987960: cAMP-dependent protein kinase catalytic subunit beta-like [K04345; EC 2.7.11.11]
- 128991561: cAMP-dependent protein kinase catalytic subunit 1 [K04345; EC 2.7.11.11]
- 128993350: cAMP-dependent protein kinase catalytic subunit alpha-like [K04345; EC 2.7.11.11]
- 128993351: cAMP-dependent protein kinase catalytic subunit gamma-like [K04345; EC 2.7.11.11]
- 128995204: cAMP-dependent protein kinase catalytic subunit beta-like [K04345; EC 2.7.11.11]
- 128995513: cAMP-dependent protein kinase catalytic subunit beta-like [K04345; EC 2.7.11.11]
- 128999806: cAMP-dependent protein kinase catalytic subunit alpha-like [K04345; EC 2.7.11.11]
- 129000080: cAMP-dependent protein kinase catalytic subunit alpha-like [K04345; EC 2.7.11.11]
- 129005472: cAMP-dependent protein kinase catalytic subunit alpha-like [K04345; EC 2.7.11.11]
- 129005665: cAMP-dependent protein kinase catalytic subunit 1 [K04345; EC 2.7.11.11]
- 128983520: casein kinase I isoform X1 [K08957; EC 2.7.11.1]
- gish (129003148): casein kinase I isoform X1 [K08958; EC 2.7.11.1]
- 128985483: glycogen synthase kinase-3 beta-like isoform X1 [K03083; EC 2.7.11.26]
- 128988216: glycogen synthase kinase-3 beta-like isoform X1 [K03083; EC 2.7.11.26]
- Su(fu) (128987432): suppressor of fused homolog [K06229]
- slmb (128983466): beta-TrCP isoform X1 [K03362]
- 128988994: cullin-1-like [K03347]
- 128990036: cullin-1-like [K03347]
- 128997816: cullin-1-like [K03347]
- 129005108: cullin-1-like [K03347]
- 128988999: S-phase kinase-associated protein 1 [K03094]
- 128989816: S-phase kinase-associated protein 1 [K03094]
- Roc1a (128989782): RING-box protein 1A [K03868; EC 2.3.2.32]
- 128987578: speckle-type POZ protein B-like [K10523]
- 128991796: speckle-type POZ protein B-like [K10523]
- 128992773: speckle-type POZ protein B-like [K10523]
- 128993342: speckle-type POZ protein B-like [K10523]
- 128998316: speckle-type POZ protein-like isoform X1 [K10523]
- 128998337: speckle-type POZ protein-like isoform X1 [K10523]
- 129002995: speckle-type POZ protein B-like [K10523]
- 128998484: homeobox protein engrailed-like [K09319]
- 128998906: homeobox protein engrailed-1-B-like [K09319]
- 128982802: protein-cysteine N-palmitoyltransferase Rasp-like isoform X1 [K24678; EC 2.3.1.-]
- 128982952: protein-cysteine N-palmitoyltransferase Rasp-like [K24678; EC 2.3.1.-]
- disp (128992256): protein dispatched isoform X1 [K24680]
- 128987531: interference hedgehog-like [K20245]
- 128987841: interference hedgehog-like [K20245]
- 128999653: E3 ubiquitin-protein ligase SMURF2-like [K04678; EC 2.3.2.26]
- 128999793: E3 ubiquitin-protein ligase SMURF2-like [K04678; EC 2.3.2.26]
- Gprk2 (128984948): G protein-coupled receptor kinase 2 isoform X1 [K08291; EC 2.7.11.16]
- 128999644: cullin-3-like [K03869]
- 128999896: cullin-3-B-like [K03869]
- 129004636: cullin-3-like [K03869]

Name of this pathway: Hedgehog signaling pathway - fly - Macrosteles quadrilineatus (aster leafhopper)
KEGG pathway mqu04341
Class: Environmental Information Processing > Signal transduction
